ecModel_batch_improved (Yeast-Species-GEMs, ec_Schizosaccharomyces_pombe_GEM): Tryptophan metabolism
Organism: Schizosaccharomyces pombe
49 reactions and 13 genes.

1. aldehyde dehydrogenase (acetaldehyde, NADP) (No1) (r_0173No1)
   acetaldehyde + H2O + NADP(+) + 7.7375e-06 prot_O14293 => acetate + 2 H+ + NADPH  (cytoplasm)
   Genes: YF19_SCHPO

2. aldehyde dehydrogenase (acetylaldehyde, NAD) (No1) (r_0174No1)
   acetaldehyde [mitochondrion] + H2O [mitochondrion] + NAD [mitochondrion] + 7.7375e-06 prot_O14293 [cytoplasm] => acetate [mitochondrion] + 2 H+ [mitochondrion] + NADH [mitochondrion]
   Genes: YF19_SCHPO

3. aldehyde dehydrogenase (acetylaldehyde, NADP) (No1) (r_0175No1)
   acetaldehyde [mitochondrion] + H2O [mitochondrion] + NADP(+) [mitochondrion] + 7.7375e-06 prot_O14293 [cytoplasm] => acetate [mitochondrion] + 2 H+ [mitochondrion] + NADPH [mitochondrion]
   Genes: YF19_SCHPO

4. aldehyde dehydrogenase (indole-3-acetaldehyde, NAD) (No1) (r_0176No1)
   H2O [mitochondrion] + indol-3-ylacetaldehyde [mitochondrion] + NAD [mitochondrion] + 2.2731e-06 prot_O14293 [cytoplasm] => 2 H+ [mitochondrion] + indole-3-acetate [mitochondrion] + NADH [mitochondrion]
   Genes: YF19_SCHPO

5. aldehyde dehydrogenase (indole-3-acetaldehyde, NADP) (No1) (r_0177No1)
   H2O + indol-3-ylacetaldehyde + NADP(+) + 2.2731e-06 prot_O14293 => 2 H+ + indole-3-acetate + NADPH  (cytoplasm)
   Genes: YF19_SCHPO

6. aldehyde dehydrogenase (indole-3-acetaldehyde, NADP) (No1) (r_0178No1)
   H2O [mitochondrion] + indol-3-ylacetaldehyde [mitochondrion] + NADP(+) [mitochondrion] + 2.2731e-06 prot_O14293 [cytoplasm] => 2 H+ [mitochondrion] + indole-3-acetate [mitochondrion] + NADPH [mitochondrion]
   Genes: YF19_SCHPO

7. Aminobutyraldehyde dehydrogenase (No1) (r_0201No1)
   4-aminobutanal [mitochondrion] + H2O [mitochondrion] + NAD [mitochondrion] + 2.2731e-06 prot_O14293 [cytoplasm] => gamma-aminobutyrate [mitochondrion] + 2 H+ [mitochondrion] + NADH [mitochondrion]
   Genes: YF19_SCHPO

8. catalase (No1) (r_0256No1)
   2 hydrogen peroxide [peroxisome] + 2.2222e-09 prot_P55306 [cytoplasm] => 2 H2O [peroxisome] + oxygen [peroxisome]
   Genes: CATA_SCHPO

9. 2-aminoadipate transaminase (arm) (arm_r_0018)
   2-oxoadipic acid + L-glutamate => pmet_r_0018  (cytoplasm)
   Genes: YDT4_SCHPO or AATR2_SCHPO or AATR3_SCHPO or AATR1_SCHPO

10. 2-aminoadipate transaminase (No1) (r_0018No1)
   pmet_r_0018 + 1.917e-06 prot_O14209 => 2-oxoglutarate + L-2-aminoadipate  (cytoplasm)
   Genes: YDT4_SCHPO

11. phenylalanine transaminase (arm) (arm_r_0851)
   2-oxoglutarate + L-phenylalanine => pmet_r_0851  (cytoplasm)
   Genes: AATR2_SCHPO or AATR3_SCHPO or AATR1_SCHPO

12. phenylalanine transaminase (No1) (r_0851No1)
   1.0823e-05 prot_O94570 + pmet_r_0851 => keto-phenylpyruvate + L-glutamate  (cytoplasm)
   Genes: AATR2_SCHPO

13. phenylalanine transaminase (reversible) (arm) (arm_r_0851_REV)
   keto-phenylpyruvate + L-glutamate => pmet_r_0851_REV  (cytoplasm)
   Genes: AATR2_SCHPO or AATR3_SCHPO or AATR1_SCHPO

14. phenylalanine transaminase (reversible) (No1) (r_0851_REVNo1)
   1.0823e-05 prot_O94570 + pmet_r_0851_REV => 2-oxoglutarate + L-phenylalanine  (cytoplasm)
   Genes: AATR2_SCHPO

15. tryptophan transaminase (arm) (arm_r_1056)
   2-oxoglutarate + L-tryptophan => pmet_r_1056  (cytoplasm)
   Genes: AATR2_SCHPO or AATR3_SCHPO or AATR1_SCHPO

16. tryptophan transaminase (No1) (r_1056No1)
   1.0823e-05 prot_O94570 + pmet_r_1056 => indole-3-pyruvate + L-glutamate  (cytoplasm)
   Genes: AATR2_SCHPO

17. tyrosine transaminase (arm) (arm_r_1063)
   3-(4-hydroxyphenyl)pyruvate + L-glutamate => pmet_r_1063  (cytoplasm)
   Genes: AATR2_SCHPO or AATR3_SCHPO or AATR1_SCHPO

18. tyrosine transaminase (No1) (r_1063No1)
   1.0823e-05 prot_O94570 + pmet_r_1063 => 2-oxoglutarate + L-tyrosine  (cytoplasm)
   Genes: AATR2_SCHPO

19. 2-aminoadipate transaminase (reversible) (arm) (arm_r_0018_REV)
   2-oxoglutarate + L-2-aminoadipate => pmet_r_0018_REV  (cytoplasm)
   Genes: YDT4_SCHPO or AATR2_SCHPO or AATR3_SCHPO or AATR1_SCHPO

20. 2-aminoadipate transaminase (reversible) (No1) (r_0018_REVNo1)
   4.5612e-05 prot_O14209 + pmet_r_0018_REV => 2-oxoadipic acid + L-glutamate  (cytoplasm)
   Genes: YDT4_SCHPO

21. 2-aminoadipate transaminase (reversible) (No2) (r_0018_REVNo2)
   1.0823e-05 prot_O94570 + pmet_r_0018_REV => 2-oxoadipic acid + L-glutamate  (cytoplasm)
   Genes: AATR2_SCHPO

22. 2-aminoadipate transaminase (reversible) (No3) (r_0018_REVNo3)
   1.0823e-05 prot_Q9Y7S6 + pmet_r_0018_REV => 2-oxoadipic acid + L-glutamate  (cytoplasm)
   Genes: AATR3_SCHPO

23. 2-aminoadipate transaminase (reversible) (No4) (r_0018_REVNo4)
   1.0823e-05 prot_O14192 + pmet_r_0018_REV => 2-oxoadipic acid + L-glutamate  (cytoplasm)
   Genes: AATR1_SCHPO

24. tyrosine transaminase (reversible) (arm) (arm_r_1063_REV)
   2-oxoglutarate + L-tyrosine => pmet_r_1063_REV  (cytoplasm)
   Genes: AATR2_SCHPO or AATR3_SCHPO or AATR1_SCHPO

25. tyrosine transaminase (reversible) (No1) (r_1063_REVNo1)
   1.0823e-05 prot_O94570 + pmet_r_1063_REV => 3-(4-hydroxyphenyl)pyruvate + L-glutamate  (cytoplasm)
   Genes: AATR2_SCHPO

26. tyrosine transaminase (reversible) (No2) (r_1063_REVNo2)
   1.0823e-05 prot_Q9Y7S6 + pmet_r_1063_REV => 3-(4-hydroxyphenyl)pyruvate + L-glutamate  (cytoplasm)
   Genes: AATR3_SCHPO

27. tyrosine transaminase (reversible) (No3) (r_1063_REVNo3)
   1.0823e-05 prot_O14192 + pmet_r_1063_REV => 3-(4-hydroxyphenyl)pyruvate + L-glutamate  (cytoplasm)
   Genes: AATR1_SCHPO

28. tyrosine transaminase (No2) (r_1063No2)
   1.0823e-05 prot_Q9Y7S6 + pmet_r_1063 => 2-oxoglutarate + L-tyrosine  (cytoplasm)
   Genes: AATR3_SCHPO

29. tyrosine transaminase (No3) (r_1063No3)
   1.0823e-05 prot_O14192 + pmet_r_1063 => 2-oxoglutarate + L-tyrosine  (cytoplasm)
   Genes: AATR1_SCHPO

30. tryptophan transaminase (No2) (r_1056No2)
   1.0823e-05 prot_Q9Y7S6 + pmet_r_1056 => indole-3-pyruvate + L-glutamate  (cytoplasm)
   Genes: AATR3_SCHPO

31. tryptophan transaminase (No3) (r_1056No3)
   1.0823e-05 prot_O14192 + pmet_r_1056 => indole-3-pyruvate + L-glutamate  (cytoplasm)
   Genes: AATR1_SCHPO

32. phenylalanine transaminase (reversible) (No2) (r_0851_REVNo2)
   1.0823e-05 prot_Q9Y7S6 + pmet_r_0851_REV => 2-oxoglutarate + L-phenylalanine  (cytoplasm)
   Genes: AATR3_SCHPO

33. phenylalanine transaminase (reversible) (No3) (r_0851_REVNo3)
   1.0823e-05 prot_O14192 + pmet_r_0851_REV => 2-oxoglutarate + L-phenylalanine  (cytoplasm)
   Genes: AATR1_SCHPO

34. phenylalanine transaminase (No2) (r_0851No2)
   1.0823e-05 prot_Q9Y7S6 + pmet_r_0851 => keto-phenylpyruvate + L-glutamate  (cytoplasm)
   Genes: AATR3_SCHPO

35. phenylalanine transaminase (No3) (r_0851No3)
   1.0823e-05 prot_O14192 + pmet_r_0851 => keto-phenylpyruvate + L-glutamate  (cytoplasm)
   Genes: AATR1_SCHPO

36. 2-aminoadipate transaminase (No2) (r_0018No2)
   pmet_r_0018 + 1.0823e-05 prot_O94570 => 2-oxoglutarate + L-2-aminoadipate  (cytoplasm)
   Genes: AATR2_SCHPO

37. 2-aminoadipate transaminase (No3) (r_0018No3)
   pmet_r_0018 + 1.0823e-05 prot_Q9Y7S6 => 2-oxoglutarate + L-2-aminoadipate  (cytoplasm)
   Genes: AATR3_SCHPO

38. 2-aminoadipate transaminase (No4) (r_0018No4)
   pmet_r_0018 + 1.0823e-05 prot_O14192 => 2-oxoglutarate + L-2-aminoadipate  (cytoplasm)
   Genes: AATR1_SCHPO

39. acetyl-CoA C-acetyltransferase (No1) (r_0103No1)
   2 acetyl-CoA + 3.0864e-07 prot_Q9UQW6 => acetoacetyl-CoA + CoA  (cytoplasm)
   Genes: THIL_SCHPO

40. acetyl-CoA C-acetyltransferase (reversible) (No1) (r_0103_REVNo1)
   acetoacetyl-CoA + CoA + 2.7778e-07 prot_Q9UQW6 => 2 acetyl-CoA  (cytoplasm)
   Genes: THIL_SCHPO

41. acetyl-CoA C-acetyltransferase (No1) (r_0104No1)
   2 acetyl-CoA [mitochondrion] + 3.0864e-07 prot_Q9UQW6 [cytoplasm] => acetoacetyl-CoA [mitochondrion] + CoA [mitochondrion]
   Genes: THIL_SCHPO

42. acetyl-CoA C-acetyltransferase (reversible) (No1) (r_0104_REVNo1)
   acetoacetyl-CoA [mitochondrion] + CoA [mitochondrion] + 2.7778e-07 prot_Q9UQW6 [cytoplasm] => 2 acetyl-CoA [mitochondrion]
   Genes: THIL_SCHPO

43. glycine-cleavage complex (lipoamide) (arm) (arm_r_0505)
   dihydrolipoamide + NAD => pmet_r_0505  (mitochondrion)
   Genes: (GCSH_SCHPO and GCST_SCHPO and DLDH_SCHPO and GCSP_SCHPO) or (ODO2_SCHPO and DLDH_SCHPO and ODO1_SCHPO)

44. glycine-cleavage complex (lipoamide) (No1) (r_0505No1)
   3.0899e-07 prot_O00087 [cytoplasm] + 3.0899e-07 prot_O14110 [cytoplasm] + 3.0899e-07 prot_Q09785 [cytoplasm] + 3.0899e-07 prot_Q9HDV9 [cytoplasm] + pmet_r_0505 [mitochondrion] => H+ [mitochondrion] + lipoamide [mitochondrion] + NADH [mitochondrion]
   Genes: GCSH_SCHPO and GCST_SCHPO and DLDH_SCHPO and GCSP_SCHPO

45. oxoglutarate dehydrogenase (lipoamide) (No1) (r_0832No1)
   2-oxoglutarate [mitochondrion] + H+ [mitochondrion] + lipoamide [mitochondrion] + 4.2801e-07 prot_O00087 [cytoplasm] + 4.2801e-07 prot_O74378 [cytoplasm] + 4.2801e-07 prot_O94681 [cytoplasm] => CO2 [mitochondrion] + S(8)-succinyldihydrolipoamide [mitochondrion]
   Genes: ODO2_SCHPO and DLDH_SCHPO and ODO1_SCHPO

46. oxoglutarate dehydrogenase (dihydrolipoamide S-succinyltransferase) (No1) (r_0831No1)
   CoA [mitochondrion] + S(8)-succinyldihydrolipoamide [mitochondrion] + 3.0899e-07 prot_O00087 [cytoplasm] + 3.0899e-07 prot_O74378 [cytoplasm] + 3.0899e-07 prot_O94681 [cytoplasm] => dihydrolipoamide [mitochondrion] + succinyl-CoA [mitochondrion]
   Genes: ODO2_SCHPO and DLDH_SCHPO and ODO1_SCHPO

47. glycine-cleavage complex (lipoamide) (No2) (r_0505No2)
   3.0899e-07 prot_O00087 [cytoplasm] + pmet_r_0505 [mitochondrion] + 3.0899e-07 prot_O74378 [cytoplasm] + 3.0899e-07 prot_O94681 [cytoplasm] => H+ [mitochondrion] + lipoamide [mitochondrion] + NADH [mitochondrion]
   Genes: ODO2_SCHPO and DLDH_SCHPO and ODO1_SCHPO

48. kynurenine aminotransferase (No1) (r_2112No1)
   L-kynurenine + pyruvate + 3.215e-05 prot_O14209 => L-alanine + kynurenic acid  (cytoplasm)
   Genes: YDT4_SCHPO

49. kynurenine aminotransferase (reversible) (No1) (r_2112_REVNo1)
   L-alanine + kynurenic acid + 1.9757e-06 prot_O14209 => L-kynurenine + pyruvate  (cytoplasm)
   Genes: YDT4_SCHPO